Gluconeogenesis in Zygosaccharomyces rouxii
Subsystem of Zygosaccharomyces_rouxii (Yeast-Species-GEMs, models), a genome-scale metabolic model of Zygosaccharomyces rouxii. It holds 70 reactions and 54 genes.

reaction | equation | compartment | EC | gene rule | PMID
r_0062: 3-methyl-2-oxobutanoate decarboxylase | 3-methyl-2-oxobutanoate + H+ → carbon dioxide + isobutyraldehyde | cytoplasm | 4.1.1.-, 4.1.1.1, 4.1.1.43, 4.1.1.74 | PDC6 [YGR087C] or PDC1 [YLR044C] or PDC5 [YLR134W] | -
r_0182: aldehyde dehydrogenase (isobutyl alcohol, NAD) | H+ + isobutyraldehyde + NADH → isobutanol + NAD | cytoplasm | 1.1.1.-, 1.1.1.1, 1.1.1.284 | ADH5 [YBR145W] or SFA1 [C5DYB4_ZYGRC] or ADH1 [YOL086C] | -
r_0184: aldehyde dehydrogenase (isobutyl alcohol, NADP) | H+ + isobutyraldehyde + NADPH → isobutanol + NADP(+) | cytoplasm | 1.1.1.2 | ZYRO0G10318g [C5E073_ZYGRC] or ADH6 [YMR318C] | -
r_0173: aldehyde dehydrogenase (acetaldehyde, NADP) | acetaldehyde + H2O + NADP(+) → acetate + 2 H+ + NADPH | cytoplasm | 1.2.1.4 | ALD6 [YPL061W] | -
r_0112: acetyl-CoA synthetase | acetate + ATP + coenzyme A → acetyl-CoA + AMP + diphosphate | cytoplasm | 6.2.1.1 | ACS1 [C5DYN3_ZYGRC] or ACS2 [YLR153C] | -
r_0177: aldehyde dehydrogenase (indole-3-acetaldehyde, NADP) | H2O + indol-3-ylacetaldehyde + NADP(+) → 2 H+ + indole-3-acetate + NADPH | cytoplasm | 1.2.1.4 | ALD6 [YPL061W] | -
r_0064: 3-methyl-2-oxopentanoate decarboxylase | (S)-3-methyl-2-oxopentanoate + H+ → 2-methylbutanal + carbon dioxide | cytoplasm | 4.1.1.-, 4.1.1.1, 4.1.1.43, 4.1.1.74 | THI3 [C5DQ40_ZYGRC] or PDC6 [YGR087C] or PDC1 [YLR044C] or PDC5 [YLR134W] | -
r_0166: aldehyde dehydrogenase (2-methylbutanol, NAD) | 2-methylbutanal + H+ + NADH → 2-methylbutanol + NAD | cytoplasm | 1.1.1.-, 1.1.1.1, 1.1.1.284 | ADH5 [YBR145W] or SFA1 [C5DYB4_ZYGRC] or ADH1 [YOL086C] | -
r_0168: aldehyde dehydrogenase (2-methylbutanol, NADP) | 2-methylbutanal + H+ + NADPH → 2-methylbutanol + NADP(+) | cytoplasm | 1.1.1.-, 1.1.1.2 | ZYRO0G10318g [C5E073_ZYGRC] or YPR1 [YDR368W] or ADH6 [YMR318C] | -
r_0072: 4-methyl-2-oxopentanoate decarboxylase | 4-methyl-2-oxopentanoate + H+ → 3-methylbutanal + carbon dioxide | cytoplasm | 4.1.1.- | THI3 [C5DQ40_ZYGRC] | -
r_0179: aldehyde dehydrogenase (isoamyl alcohol, NAD) | 3-methylbutanal + H+ + NADH → isoamylol + NAD | cytoplasm | 1.1.1.-, 1.1.1.1, 1.1.1.284 | ADH5 [YBR145W] or SFA1 [C5DYB4_ZYGRC] or ADH1 [YOL086C] | -
r_0181: aldehyde dehydrogenase (isoamyl alcohol, NADP) | 3-methylbutanal + H+ + NADPH → isoamylol + NADP(+) | cytoplasm | 1.1.1.2 | ZYRO0G10318g [C5E073_ZYGRC] or ADH6 [YMR318C] | -
r_0114: acetyl-CoA synthetase nuclear | acetate + ATP + coenzyme A → acetyl-CoA + AMP + diphosphate | nucleus | 6.2.1.1 | ACS2 [YLR153C] | -
r_0165: mitochondrial alcohol dehydrogenase | acetaldehyde + H+ + NADH → ethanol + NAD | mitochondrion | 1.1.1.1 | ZYRO0C12562g [C5DTZ6_ZYGRC] | -
r_0167: aldehyde dehydrogenase (2-methylbutanol, NAD) | 2-methylbutanal + H+ + NADH → 2-methylbutanol + NAD | mitochondrion | 1.1.1.1 | ZYRO0C12562g [C5DTZ6_ZYGRC] | -
r_0169: aldehyde dehydrogenase (2-phenylethanol, NAD) | H+ + NADH + phenylacetaldehyde → 2-phenylethanol + NAD | cytoplasm | 1.1.1.-, 1.1.1.1, 1.1.1.284 | ADH5 [YBR145W] or SFA1 [C5DYB4_ZYGRC] or ADH1 [YOL086C] | -
r_0170: aldehyde dehydrogenase (2-phenylethanol, NAD) | H+ + NADH + phenylacetaldehyde → 2-phenylethanol + NAD | mitochondrion | 1.1.1.1 | ZYRO0C12562g [C5DTZ6_ZYGRC] | -
r_0171: aldehyde dehydrogenase (2-phenylethanol, NADP) | H+ + NADPH + phenylacetaldehyde → 2-phenylethanol + NADP(+) | cytoplasm | 1.1.1.2 | ZYRO0G10318g [C5E073_ZYGRC] or ADH6 [YMR318C] | -
r_0172: aldehyde dehydrogenase (3-aminopropanal, NAD) | 3-aminopropanal + H2O + NAD → beta-alanine + 2 H+ + NADH | cytoplasm | 1.2.1.3 | ALD3 [YMR169C] or ALD2 [C5DPZ0_ZYGRC] | -
r_0174: aldehyde dehydrogenase (acetylaldehyde, NAD) | acetaldehyde + H2O + NAD → acetate + 2 H+ + NADH | mitochondrion | 1.2.1.5 | ALD4 [YOR374W] | -
r_0113: acetyl-CoA synthetase | acetate + ATP + coenzyme A → acetyl-CoA + AMP + diphosphate | mitochondrion | 6.2.1.1 | ACS1 [C5DYN3_ZYGRC] | -
r_0175: aldehyde dehydrogenase (acetylaldehyde, NADP) | acetaldehyde + H2O + NADP(+) → acetate + 2 H+ + NADPH | mitochondrion | 1.2.1.5 | ALD5 [C5DSI8_ZYGRC] or ALD4 [YOR374W] | -
r_0176: aldehyde dehydrogenase (indole-3-acetaldehyde, NAD) | H2O + indol-3-ylacetaldehyde + NAD → 2 H+ + indole-3-acetate + NADH | mitochondrion | 1.2.1.5 | ALD4 [YOR374W] | -
r_0178: aldehyde dehydrogenase (indole-3-acetaldehyde, NADP) | H2O + indol-3-ylacetaldehyde + NADP(+) → 2 H+ + indole-3-acetate + NADPH | mitochondrion | 1.2.1.5 | ALD5 [C5DSI8_ZYGRC] or ALD4 [YOR374W] | -
r_0180: aldehyde dehydrogenase (isoamyl alcohol, NAD) | 3-methylbutanal + H+ + NADH → isoamylol + NAD | mitochondrion | 1.1.1.1 | ZYRO0C12562g [C5DTZ6_ZYGRC] | -
r_0183: aldehyde dehydrogenase (isobutyl alcohol, NAD) | H+ + isobutyraldehyde + NADH → isobutanol + NAD | mitochondrion | 1.1.1.1 | ZYRO0C12562g [C5DTZ6_ZYGRC] | -
r_0185: aldehyde dehydrogenase (phenylacetaldehyde, NAD) | H2O + NAD + phenylacetaldehyde → 2 H+ + NADH + phenylacetic acid | cytoplasm | 1.2.1.3 | ALD3 [YMR169C] or ALD2 [C5DPZ0_ZYGRC] | -
r_0187: aldehyde dehydrogenase (tryptophol, NAD) | H+ + indol-3-ylacetaldehyde + NADH → NAD + tryptophol | mitochondrion | 1.1.1.1 | ZYRO0C12562g [C5DTZ6_ZYGRC] | -
r_0201: Aminobutyraldehyde dehydrogenase | 4-aminobutanal + H2O + NAD → gamma-aminobutyrate + 2 H+ + NADH | mitochondrion | 1.2.1.5 | ALD4 [YOR374W] | -
r_0322: D-fructose 1-phosphate D-glyceraldehyde-3-phosphate-lyase | D-fructose 1-phosphate ⇌ D-glyceraldehyde + dihydroxyacetone phosphate | cytoplasm | 4.1.2.13 | FBA1 [C5E4J1_ZYGRC] | -
r_0450: fructose-bisphosphate aldolase | D-fructose 1,6-bisphosphate ⇌ dihydroxyacetone phosphate + glyceraldehyde 3-phosphate | cytoplasm | 4.1.2.13 | FBA1 [C5E4J1_ZYGRC] | -
r_0990: sedoheptulose 1,7-bisphosphate D-glyceraldehyde-3-phosphate-lyase | sedoheptulose 1,7-bisphosphate ⇌ D-erythrose 4-phosphate + dihydroxyacetone phosphate | cytoplasm | 4.1.2.13 | FBA1 [C5E4J1_ZYGRC] | -
r_1054: triose-phosphate isomerase | dihydroxyacetone phosphate ⇌ glyceraldehyde 3-phosphate | cytoplasm | 5.3.1.1 | TPI1 [C5E0G0_ZYGRC] | -
r_0486: glyceraldehyde-3-phosphate dehydrogenase | glyceraldehyde 3-phosphate + NAD + phosphate ⇌ 1,3-bisphospho-D-glycerate + H+ + NADH | cytoplasm | 1.2.1.12 | TDH3 [YGR192C] or TDH1 [YJL052W] or TDH2 [C5E0E4_ZYGRC] | -
r_0356: diphosphoglyceromutase | 1,3-bisphospho-D-glycerate ⇌ 2,3-bisphospho-D-glyceric acid + H+ | cytoplasm | 5.4.2.11 | GPM1 [C5DTS1_ZYGRC] | -
r_0892: phosphoglycerate kinase | 1,3-bisphospho-D-glycerate + ADP ⇌ 3-phosphonato-D-glycerate(3-) + ATP | cytoplasm | 2.7.2.3 | PGK1 [C5E496_ZYGRC] | -
r_0893: phosphoglycerate mutase | 3-phosphonato-D-glycerate(3-) ⇌ 2-phospho-D-glyceric acid | cytoplasm | 5.4.2.11 | ZYRO0A05896g [C5DPT2_ZYGRC] or GPM1 [C5DTS1_ZYGRC] | -
r_0366: enolase | 2-phospho-D-glyceric acid ⇌ H2O + phosphoenolpyruvate | cytoplasm | 4.2.1.11 | ERR2 [C5DTW4_ZYGRC] or ENO1 [YGR254W] or ENO2 [YHR174W] or ERR3 [YMR323W] or ERR1 [YOR393W] | -
r_0962: pyruvate kinase | ADP + H+ + phosphoenolpyruvate → ATP + pyruvate | cytoplasm | 2.7.1.40 | CDC19 [YAL038W] or PYK2 [C5DV84_ZYGRC] | -
r_0959: pyruvate decarboxylase | H+ + pyruvate → acetaldehyde + carbon dioxide | cytoplasm | 4.1.1.-, 4.1.1.1, 4.1.1.43, 4.1.1.74 | PDC6 [YGR087C] or PDC1 [YLR044C] or PDC5 [YLR134W] | -
r_0095: acetaldehyde condensation | 2 acetaldehyde → (R)-acetoin | cytoplasm | 4.1.1.-, 4.1.1.1, 4.1.1.43, 4.1.1.74 | PDC6 [YGR087C] or PDC1 [YLR044C] or PDC5 [YLR134W] | -
r_0960: pyruvate decarboxylase (acetoin-forming) | acetaldehyde + H+ + pyruvate → (R)-acetoin + carbon dioxide | cytoplasm | 4.1.1.-, 4.1.1.1, 4.1.1.43, 4.1.1.74 | PDC6 [YGR087C] or PDC1 [YLR044C] or PDC5 [YLR134W] | -
r_2115: alcohol dehydrogenase, (acetaldehyde to ethanol) | acetaldehyde + H+ + NADH → ethanol + NAD | cytoplasm | 1.1.1.1 | ADH5 [YBR145W] or ADH1 [YOL086C] | -
r_0163: alcohol dehydrogenase (ethanol to acetaldehyde) | ethanol + NAD → acetaldehyde + H+ + NADH | cytoplasm | 1.1.1.1 | ADH2 [YMR303C] | -
r_2116: acetaldehyde dehydrogenase | acetaldehyde + H2O + NAD → acetate + H+ + NADH | cytoplasm | 1.2.1.3 | ALD2 [C5DPZ0_ZYGRC] or ALD5 [C5DSI8_ZYGRC] or ALD4 [YOR374W] | -
r_0443: formaldehyde dehydrogenase | formaldehyde + glutathione + NAD → H+ + NADH + S-formylglutathione | cytoplasm | 1.1.1.-, 1.1.1.1, 1.1.1.284 | SFA1 [C5DYB4_ZYGRC] | -
r_0501: glycine cleavage system | L-glycine + NAD + THF → 5,10-methylenetetrahydrofolate + ammonium + carbon dioxide + NADH | mitochondrion | 1.4.4.2, 1.8.1.4, 2.1.2.10 | GCV3 [C5DSK7_ZYGRC] and GCV1 [C5DPI0_ZYGRC] and LPD1 [C5DXA8_ZYGRC] and GCV2 [C5E4R6_ZYGRC] | -
r_0533: hexokinase (D-fructose:ATP) | ATP + D-fructose → ADP + D-fructose 6-phosphate + H+ | cytoplasm | 2.7.1.1 | YLR446W [C5DS77_ZYGRC] or HXK1 [YFR053C] or HXK2 [C5E4Z1_ZYGRC] | -
r_0467: glucose-6-phosphate isomerase | D-glucose 6-phosphate ⇌ D-fructose 6-phosphate | cytoplasm | 5.3.1.9 | PGI1 [C5DP01_ZYGRC] | -
r_0886: phosphofructokinase | ATP + D-fructose 6-phosphate → ADP + D-fructose 1,6-bisphosphate + H+ | cytoplasm | 2.7.1.11 | PFK2 [YMR205C] or (PFK1 [C5DRF9_ZYGRC] and PFK2 [YMR205C]) | -
r_0449: fructose-bisphosphatase | D-fructose 1,6-bisphosphate + H2O → D-fructose 6-phosphate + phosphate | cytoplasm | 3.1.3.11 | FBP1 [C5DRC2_ZYGRC] | -
r_0534: hexokinase (D-glucose:ATP) | ATP + D-glucose → ADP + D-glucose 6-phosphate + H+ | cytoplasm | 2.7.1.1, 2.7.1.2 | YLR446W [C5DS77_ZYGRC] or GLK1 [YCL040W] or HXK1 [YFR053C] or HXK2 [C5E4Z1_ZYGRC] | -
r_0888: phosphoglucomutase | D-glucose 6-phosphate ⇌ D-glucose 1-phosphate | cytoplasm | 5.4.2.2 | PGM2 [YMR105C] or PGM1 [C5DZ94_ZYGRC] | -
r_0535: hexokinase (D-mannose:ATP) | ATP + D-mannose → ADP + D-mannose 6-phosphate + H+ | cytoplasm | 2.7.1.1 | YLR446W [C5DS77_ZYGRC] or HXK1 [YFR053C] or HXK2 [C5E4Z1_ZYGRC] | -
r_0567: indole-3-pyruvate decarboxylase | H+ + indole-3-pyruvate → carbon dioxide + indol-3-ylacetaldehyde | cytoplasm | 4.1.1.-, 4.1.1.1, 4.1.1.43, 4.1.1.74 | PDC6 [YGR087C] or PDC1 [YLR044C] or PDC5 [YLR134W] | -
r_0186: aldehyde dehydrogenase (tryptophol, NAD) | H+ + indol-3-ylacetaldehyde + NADH → NAD + tryptophol | cytoplasm | 1.1.1.-, 1.1.1.1, 1.1.1.284 | ADH5 [YBR145W] or SFA1 [C5DYB4_ZYGRC] or ADH1 [YOL086C] | -
r_0884: phosphoenolpyruvate carboxykinase | ATP + oxaloacetate → ADP + carbon dioxide + phosphoenolpyruvate | cytoplasm | 4.1.1.49 | PCK1 [C5DSF5_ZYGRC] | -
r_0907: phosphopentomutase | alpha-D-ribose 1-phosphate(2-) ⇌ ribose-5-phosphate | cytoplasm | 5.4.2.2, 5.4.2.7 | PGM1 [C5DZ94_ZYGRC] or PGM2 [YMR105C] or ZYRO0G14212g [C5E0N3_ZYGRC] | -
r_1030: tetrahydrofolate aminomethyltransferase | 5,10-methenyl-THF + H2O → 5-formyltetrahydrofolic acid + H+ | mitochondrion | 1.4.4.2, 1.8.1.4, 2.1.2.10 | GCV3 [C5DSK7_ZYGRC] and GCV1 [C5DPI0_ZYGRC] and LPD1 [C5DXA8_ZYGRC] and GCV2 [C5E4R6_ZYGRC] | -
r_1070: UDPglucose 4-epimerase | UDP-D-glucose ⇌ UDP-D-galactose | cytoplasm | 5.1.3.2, 5.1.3.3 | GAL10 [C5DPK8_ZYGRC] | -
r_0504: glycine-cleavage complex (lipoamide) | H+ + L-glycine + lipoamide → carbon dioxide + S(8)-aminomethyldihydrolipoamide | mitochondrion | 1.4.4.2, 1.8.1.4, 2.1.2.10 | GCV3 [C5DSK7_ZYGRC] and GCV1 [C5DPI0_ZYGRC] and LPD1 [C5DXA8_ZYGRC] and GCV2 [C5E4R6_ZYGRC] | -
r_0509: glycine-cleavage system (lipoamide) | S(8)-aminomethyldihydrolipoamide + THF → 5,10-methylenetetrahydrofolate + ammonium + dihydrolipoamide | mitochondrion | 1.4.4.2, 1.8.1.4, 2.1.2.10 | GCV3 [C5DSK7_ZYGRC] and GCV1 [C5DPI0_ZYGRC] and LPD1 [C5DXA8_ZYGRC] and GCV2 [C5E4R6_ZYGRC] | -
r_0505: glycine-cleavage complex (lipoamide) | dihydrolipoamide + NAD → H+ + lipoamide + NADH | mitochondrion | 1.2.4.2, 1.4.4.2, 1.8.1.4, 2.1.2.10, 2.3.1.61 | (GCV3 [C5DSK7_ZYGRC] and GCV1 [C5DPI0_ZYGRC] and LPD1 [C5DXA8_ZYGRC] and GCV2 [C5E4R6_ZYGRC]) or (KGD2 [C5DY60_ZYGRC] and LPD1 [C5DXA8_ZYGRC] and KGD1 [C5DP90_ZYGRC]) | -
r_0832: oxoglutarate dehydrogenase (lipoamide) | 2-oxoglutarate + H+ + lipoamide → carbon dioxide + S(8)-succinyldihydrolipoamide | mitochondrion | 1.2.4.2, 1.8.1.4, 2.3.1.61 | KGD2 [C5DY60_ZYGRC] and LPD1 [C5DXA8_ZYGRC] and KGD1 [C5DP90_ZYGRC] | -
r_0831: oxoglutarate dehydrogenase (dihydrolipoamide S-succinyltransferase) | coenzyme A + S(8)-succinyldihydrolipoamide → dihydrolipoamide + succinyl-CoA | mitochondrion | 1.2.4.2, 1.8.1.4, 2.3.1.61 | KGD2 [C5DY60_ZYGRC] and LPD1 [C5DXA8_ZYGRC] and KGD1 [C5DP90_ZYGRC] | -
r_0506: glycine-cleavage complex (lipoylprotein) | H+ + L-glycine + lipoylprotein → carbon dioxide + S(8)-aminomethyldihydrolipoylprotein | mitochondrion | 1.4.4.2, 1.8.1.4, 2.1.2.10 | GCV3 [C5DSK7_ZYGRC] and GCV1 [C5DPI0_ZYGRC] and LPD1 [C5DXA8_ZYGRC] and GCV2 [C5E4R6_ZYGRC] | -
r_0507: glycine-cleavage complex (lipoylprotein) | S(8)-aminomethyldihydrolipoylprotein + THF → 5,10-methylenetetrahydrofolate + ammonium + dihydrolipoylprotein | mitochondrion | 1.4.4.2, 1.8.1.4, 2.1.2.10 | GCV3 [C5DSK7_ZYGRC] and GCV1 [C5DPI0_ZYGRC] and LPD1 [C5DXA8_ZYGRC] and GCV2 [C5E4R6_ZYGRC] | -
r_0508: glycine-cleavage complex (lipoylprotein) | dihydrolipoylprotein + NAD → H+ + lipoylprotein + NADH | mitochondrion | 1.4.4.2, 1.8.1.4, 2.1.2.10 | GCV3 [C5DSK7_ZYGRC] and GCV1 [C5DPI0_ZYGRC] and LPD1 [C5DXA8_ZYGRC] and GCV2 [C5E4R6_ZYGRC] | -
r_0887: phosphofructokinase (s7p) | ATP + sedoheptulose 7-phosphate → ADP + H+ + sedoheptulose 1,7-bisphosphate | cytoplasm | 2.7.1.11 | PFK2 [YMR205C] or (PFK1 [C5DRF9_ZYGRC] and PFK2 [YMR205C]) | -
r_2126: sedoheptulose bisphosphatase | sedoheptulose 1,7-bisphosphate → phosphate + sedoheptulose 7-phosphate | cytoplasm | 3.1.3.37 | SHB17 [C5DV40_ZYGRC] | -